# Phytohormone action > signalling peptides > NCRP (non-cysteine-rich-peptide) category

Organism: Solanum tuberosum
Source: MapMan bin assignment (Mercator4 v7, UniTato)

Phytohormone action > signalling peptides > NCRP (non-cysteine-rich-peptide) category > PIP/PIPL-peptide activity (14):
Sotub03g010320, Soltu.DM.08G014640, PGSC0003DMG400014879, Soltu.DM.07G023500, PGSC0003DMG400014649, Soltu.DM.01G045800, Sotub04g028880, PGSC0003DMG400023269, Soltu.DM.03G005620, PGSC0003DMG400014880, PGSC0003DMG400003311, Soltu.DM.02G028150, PGSC0003DMG400006400, Soltu.DM.04G031690

Phytohormone action > signalling peptides > NCRP (non-cysteine-rich-peptide) category > CEP-peptide activity (8):
- Soltu.DM.07G023500
- Sotub02g018730
- Soltu.DM.03G005950
- Soltu.DM.06G020220
- Soltu.DM.04G031720
- Soltu.DM.02G008180
- Soltu.DM.11G012170
- LOC102597896 (uncharacterized LOC102597896)

Phytohormone action > signalling peptides > NCRP (non-cysteine-rich-peptide) category > phytosulfokine activity (9):
- Soltu.DM.01G003670
- Soltu.DM.01G046230
- Soltu.DM.02G027430
- Soltu.DM.02G027440
- Soltu.DM.04G032300
- Soltu.DM.06G029970
- Soltu.DM.09G004200
- Soltu.DM.10G024810
- Soltu.DM.11G021270

Phytohormone action > signalling peptides > NCRP (non-cysteine-rich-peptide) category > CIF-peptide activity (6):
Soltu.DM.04G036160 Soltu.DM.04G032810 Soltu.DM.05G006140 Soltu.DM.01G049740 Soltu.DM.03G026370 Soltu.DM.12G006160

Phytohormone action > signalling peptides > NCRP (non-cysteine-rich-peptide) category > IDL-peptide activity (8):
- Soltu.DM.01G024500
- Soltu.DM.02G017020
- Soltu.DM.02G027120
- Soltu.DM.03G001910
- Soltu.DM.05G006360
- Soltu.DM.05G006370
- Soltu.DM.07G020260
- Sotub05g007300

Phytohormone action > signalling peptides > NCRP (non-cysteine-rich-peptide) category > DVL/ROT-peptide activity (12):
- LOC102582824 (uncharacterized LOC102582824)
- Sotub10g024980
- Sotub12g009080
- LOC102587807 (uncharacterized LOC102587807)
- PGSC0003DMG400033120
- Sotub02g012410
- Sotub04g010460
- Soltu.DM.06G031630
- Sotub03g034200
- PGSC0003DMG400006357
- Sotub05g028810
- Soltu.DM.06G004020

Phytohormone action > signalling peptides > NCRP (non-cysteine-rich-peptide) category > GLV/RGF/CLEL-peptide activity (14):
- Soltu.DM.03G015080
- Soltu.DM.03G026240
- Soltu.DM.03G028810
- Soltu.DM.04G026080
- Soltu.DM.04G027950
- Soltu.DM.05G001420
- Soltu.DM.06G025330
- Soltu.DM.07G002680
- Soltu.DM.07G027700
- Soltu.DM.08G025150
- Soltu.DM.09G018420
- Soltu.DM.09G028420
- Soltu.DM.12G007420
- Sotub04g025550

Phytohormone action > signalling peptides > NCRP (non-cysteine-rich-peptide) category > CLE-TDIF-peptide activity (6):
Sotub09g016120 Soltu.DM.03G014810 PGSC0003DMG400028013 Soltu.DM.05G021590 Soltu.DM.02G021960 PGSC0003DMG400029662

Phytohormone action > signalling peptides > NCRP (non-cysteine-rich-peptide) category > CLE-peptide activity (27):
Sotub03g033360, PGSC0003DMG400000697, PGSC0003DMG400019979, LOC102596380, Sotub05g018720, Sotub07g021900, Soltu.DM.05G000520, PGSC0003DMG400000830, PGSC0003DMG400028838, Soltu.DM.07G023840, Soltu.DM.12G007910, PGSC0003DMG400015401, Soltu.DM.11G024030, Soltu.DM.02G010050, Sotub01g036590, PGSC0003DMG400005703, Soltu.DM.05G006860, Soltu.DM.01G010250, Sotub05g007400, PGSC0003DMG400028609, Soltu.DM.01G010840, Sotub04g005910, Soltu.DM.10G004650, PGSC0003DMG400003065, Sotub07g024560,
PGSC0003DMG400014581, Soltu.DM.02G032260

Phytohormone action > signalling peptides > NCRP (non-cysteine-rich-peptide) category > IMA/FEP-peptide activity (12):
PGSC0003DMG400020671, Soltu.DM.01G010220, Soltu.DM.12G024540, Soltu.DM.12G024550, Soltu.DM.12G024560, Soltu.DM.12G024570, Soltu.DM.12G024590, Soltu.DM.12G024600, Soltu.DM.12G024610, Soltu.DM.12G024620, Soltu.DM.12G024650, Soltu.DM.12G024660

Phytohormone action > signalling peptides > NCRP (non-cysteine-rich-peptide) category > PNP-peptide activity (12):
- Soltu.DM.04G004740
- Soltu.DM.06G019870
- Soltu.DM.07G001490
- Soltu.DM.07G001500
- Soltu.DM.07G001510
- Soltu.DM.07G001520
- Soltu.DM.08G011640
- Soltu.DM.08G011650
- Soltu.DM.08G015950
- Soltu.DM.08G015960
- Soltu.DM.10G016190
- Sotub07g005500

Phytohormone action > signalling peptides > NCRP (non-cysteine-rich-peptide) category > PSY-peptide activity (8):
- Sotub06g032800
- Soltu.DM.08G029730
- Soltu.DM.06G013850
- Soltu.DM.03G018420
- Soltu.DM.03G022220
- Soltu.DM.12G017900
- Soltu.DM.03G030080
- Soltu.DM.03G037560

Phytohormone action > signalling peptides > NCRP (non-cysteine-rich-peptide) category > CAPE-peptide activity (33):
- Soltu.DM.01G045900
- Soltu.DM.10G013320
- Soltu.DM.01G045920
- Soltu.DM.01G046010
- Soltu.DM.10G014420
- Soltu.DM.07G001990
- Soltu.DM.01G045940
- Soltu.DM.01G045950
- Sotub01g043840
- Soltu.DM.10G021260
- Soltu.DM.09G007020
- Soltu.DM.10G014410
- Soltu.DM.10G013330
- Soltu.DM.10G014360
- Soltu.DM.09G007060
- Soltu.DM.01G045990
- Soltu.DM.01G046030
- Soltu.DM.01G045910
- Soltu.DM.01G046000
- Soltu.DM.07G001980
- Soltu.DM.01G045930
- Soltu.DM.10G014400
- Soltu.DM.01G045970
- Soltu.DM.09G007130
- Soltu.DM.01G045980
- Sotub01g043850
- Soltu.DM.09G007070
- Soltu.DM.02G008800
- Soltu.DM.09G007030
- Sotub01g043890
- Soltu.DM.01G046040
- Sotub09g006070
- Soltu.DM.08G018350

Phytohormone action > signalling peptides > NCRP (non-cysteine-rich-peptide) category > SCREW-peptide activity (10):
PGSC0003DMG400006012, PGSC0003DMG400013469, PGSC0003DMG400016351, Soltu.DM.02G013560, Soltu.DM.06G005040, Soltu.DM.08G014360, Soltu.DM.08G014550, Soltu.DM.11G007740, Soltu.DM.12G025460, Sotub05g009580

Identifier: 10.11.1
Parent bin: Phytohormone action > signalling peptides
Child terms with annotated genes: Phytohormone action > signalling peptides > NCRP (non-cysteine-rich-peptide) category > PIP/PIPL-peptide activity (14); Phytohormone action > signalling peptides > NCRP (non-cysteine-rich-peptide) category > CEP-peptide activity (8); Phytohormone action > signalling peptides > NCRP (non-cysteine-rich-peptide) category > phytosulfokine activity (9); Phytohormone action > signalling peptides > NCRP (non-cysteine-rich-peptide) category > CIF-peptide activity (6); Phytohormone action > signalling peptides > NCRP (non-cysteine-rich-peptide) category > IDL-peptide activity (8); Phytohormone action > signalling peptides > NCRP (non-cysteine-rich-peptide) category > DVL/ROT-peptide activity (12); Phytohormone action > signalling peptides > NCRP (non-cysteine-rich-peptide) category > GLV/RGF/CLEL-peptide activity (14); Phytohormone action > signalling peptides > NCRP (non-cysteine-rich-peptide) category > CLE-TDIF-peptide activity (6); Phytohormone action > signalling peptides > NCRP (non-cysteine-rich-peptide) category > CLE-peptide activity (27); Phytohormone action > signalling peptides > NCRP (non-cysteine-rich-peptide) category > IMA/FEP-peptide activity (12); Phytohormone action > signalling peptides > NCRP (non-cysteine-rich-peptide) category > PNP-peptide activity (12); Phytohormone action > signalling peptides > NCRP (non-cysteine-rich-peptide) category > PSY-peptide activity (8); Phytohormone action > signalling peptides > NCRP (non-cysteine-rich-peptide) category > CAPE-peptide activity (33); Phytohormone action > signalling peptides > NCRP (non-cysteine-rich-peptide) category > SCREW-peptide activity (10)
